Pathway: Ubiquinone and other terpenoid-quinone biosynthesis - Algoriphagus halophilus
KEGG pathway ahap00130
Organism: Algoriphagus halophilus (Prokaryotes > Bacteria > Bacteroidota > Algoriphagus)
The steps and any description are KEGG's general ones. This genome's genes are matched to them by orthology.
Only part of this genome's gene assignments is listed here.
Class: Metabolism > Metabolism of cofactors and vitamins

Ubiquinone (UQ), also called coenzyme Q, and plastoquinone (PQ) are electron carriers in oxidative phosphorylation and photosynthesis, respectively. The quinoid nucleus of ubiquinone is derived from the shikimate pathway; 4-hydroxybenzoate is directly formed from chorismate in bacteria, while it can be formed from either chorismate or tyrosine in yeast. The following biosynthesis of terpenoid moiety involves reactions of prenylation, decarboxylation, and three hydroxylations alternating with three methylations. The order of these reactions are somewhat different between bacteria and yeast. Phylloquinone (vitamin K1), menaquinone (vitamin K2), and tocopherol (vitamin E) are fat-soluble vitamins. Phylloquinone is a compound present in all photosynthetic plants serving as a cofactor for photosystem I-mediated electron transport. Menaquinone is an obligatory component of the electron-transfer pathway in bacteria.

Reactions:
* 2-Succinylbenzoate => 2-Succinylbenzoyl-CoA. ATP + 2-Succinylbenzoate + CoA <=> AMP + Diphosphate + 2-Succinylbenzoyl-CoA (R04030, EC 6.2.1.26). Catalysed by o-succinylbenzoate---CoA ligase: V8V91_06930.
* 2-Succinylbenzoyl-CoA <=> 1,4-Dihydroxy-2-naphthoyl-CoA. 2-Succinylbenzoyl-CoA <=> 1,4-Dihydroxy-2-naphthoyl-CoA + H2O (R07263, EC 4.1.3.36). Catalysed by naphthoate synthase: V8V91_06920.
